ADP-L-glycero-beta-D-manno-heptose biosynthesis in Pseudomonas baltica

Class: Nucleotide-sugar biosynthesis. Proteins placed by automatic annotation (unreviewed entries).

Sub-pathway: ADP-L-glycero-beta-D-manno-heptose from D-glycero-beta-D-manno-heptose 7-phosphate
Step 3 of 4: D-glycero-beta-D-manno-heptose 1-phosphate adenylyltransferase (EC 2.7.7.70); D-glycero-beta-D-manno-heptose-7-phosphate kinase (EC 2.7.1.167). Genes: hldE (H7993_19320, A0A7X1KV58)
  D-glycero-beta-D-manno-heptose 1-phosphate + ATP + H(+) = ADP-D-glycero-beta-D-manno-heptose + diphosphate [RHEA:27465]
  D-glycero-beta-D-manno-heptose 7-phosphate + ATP = D-glycero-beta-D-manno-heptose 1,7-bisphosphate + ADP + H(+) [RHEA:27473]
